Galactose metabolism in Salinimicrobium xinjiangense DSM 19287
Subsystem of EMBL GEMs Salinimicrobium xinjiangense DSM 19287, a genome-scale metabolic model of Salinimicrobium xinjiangense DSM 19287. It holds 3 reactions and 2 genes.
The model file names no subsystems; reactions are grouped by the subsystem or pathway that their identifiers have in BiGG, VMH, KEGG or MetaCyc, so a group may be only a fragment of its pathway.

- Alpha-D-Galactose 1-phosphate + H+ + UTP <=> Diphosphate + UDPgalactose in the cytosol. Galactose 1 phosphate uridylyltransferase (EC 2.7.7.64), encoded by WP_029035927.1.
- H2O + Tryptophanyl-beta-D-glucuronide => D-Glucuronate + H+ + L-Tryptophan in the cytosol. Beta-glucuronidase (tryptophanyl), encoded by WP_029038779.1.
- L-Tryptophan + UDP-D-glucuronate <=> UDP + Tryptophanyl-beta-D-glucuronide in the cytosol. Glucuronosyltransferase (tryptophanyl), no gene assigned.

Genes: WP_029035927.1, WP_029038779.1